# Carbon fixation in photosynthetic organisms - Comamonas antarctica
KEGG pathway aant00710
Organism: Comamonas antarctica (Prokaryotes > Bacteria > Betaproteobacteria > Comamonas)
The steps and any description are KEGG's general ones. This genome's genes are matched to them by orthology.
Class: Metabolism > Energy metabolism

CAM (Crassulacean acid metabolism), dark (module M00168, complete in this genome)
(1) Phosphoenolpyruvate + CO2 => Oxaloacetate. Orthophosphate + Oxaloacetate <=> H2O + Phosphoenolpyruvate + CO2 (R00345, EC 4.1.1.31). Catalysed by phosphoenolpyruvate carboxylase: ppc (HUK68_05540).
(2) Oxaloacetate => (S)-Malate. (S)-Malate + NAD+ <=> Oxaloacetate + NADH + H+ (R00342, EC 1.1.1.37). Catalysed by malate dehydrogenase: HUK68_05980.

Reductive pentose phosphate cycle (Calvin cycle) (module M00165, partly present)
(1) CO2 + D-Ribulose 1,5-bisphosphate => 3-Phospho-D-glycerate. Reaction R00024. No gene is listed for this step.
(2) 3-Phospho-D-glycerate => 3-Phospho-D-glyceroyl phosphate. ATP + 3-Phospho-D-glycerate <=> ADP + 3-Phospho-D-glyceroyl phosphate (R01512, EC 2.7.2.3). Catalysed by phosphoglycerate kinase: HUK68_00315.
(3) 3-Phospho-D-glyceroyl phosphate => D-Glyceraldehyde 3-phosphate. D-Glyceraldehyde 3-phosphate + Orthophosphate + NAD+ <=> 3-Phospho-D-glyceroyl phosphate + NADH + H+ (R01061, EC 1.2.1.12). Catalysed by glyceraldehyde 3-phosphate dehydrogenase (phosphorylating): gap (HUK68_00700).
(4) D-Glyceraldehyde 3-phosphate <=> Glycerone phosphate (R01015, EC 5.3.1.1). Catalysed by triosephosphate isomerase (TIM): HUK68_14290.
(5) D-Glyceraldehyde 3-phosphate + Glycerone phosphate => D-Fructose 1,6-bisphosphate. D-Fructose 1,6-bisphosphate <=> Glycerone phosphate + D-Glyceraldehyde 3-phosphate (R01068, EC 4.1.2.13). Catalysed by fructose-bisphosphate aldolase, class II: HUK68_00730.
(6) D-Fructose 1,6-bisphosphate => D-Fructose 6-phosphate. D-Fructose 1,6-bisphosphate + H2O <=> D-Fructose 6-phosphate + Orthophosphate (R00762, EC 3.1.3.11). Catalysed by fructose-1,6-bisphosphatase I: HUK68_08060.
(7) D-Fructose 6-phosphate + D-Glyceraldehyde 3-phosphate <=> D-Erythrose 4-phosphate + D-Xylulose 5-phosphate (R01067, EC 2.2.1.1). Catalysed by transketolase: tkt (HUK68_00705).
(8) D-Erythrose 4-phosphate + Glycerone phosphate => Sedoheptulose 1,7-bisphosphate. Sedoheptulose 1,7-bisphosphate <=> Glycerone phosphate + D-Erythrose 4-phosphate (R01829, EC 4.1.2.13). Catalysed by fructose-bisphosphate aldolase, class II: HUK68_00730.
(9) From the product of step 7: D-Erythrose 4-phosphate + D-Fructose 6-phosphate => Sedoheptulose 7-phosphate + D-Glyceraldehyde 3-phosphate. Sedoheptulose 7-phosphate + D-Glyceraldehyde 3-phosphate <=> D-Erythrose 4-phosphate + D-Fructose 6-phosphate (R08575, EC 2.2.1.2). Catalysed by transaldolase: tal (HUK68_16215).
(10) From the product of step 8: Sedoheptulose 1,7-bisphosphate => Sedoheptulose 7-phosphate. Reaction R01845. No gene is listed for this step.
(11) Sedoheptulose 7-phosphate + D-Glyceraldehyde 3-phosphate <=> D-Ribose 5-phosphate + D-Xylulose 5-phosphate (R01641, EC 2.2.1.1). Catalysed by transketolase: tkt.
(12) D-Ribose 5-phosphate <=> D-Ribulose 5-phosphate (R01056, EC 5.3.1.6). Catalysed by ribose 5-phosphate isomerase A: rpiA (HUK68_09095).
(13) From the product of step 11: D-Xylulose 5-phosphate => D-Ribulose 5-phosphate. D-Ribulose 5-phosphate <=> D-Xylulose 5-phosphate (R01529, EC 5.1.3.1). Catalysed by ribulose-phosphate 3-epimerase: rpe (HUK68_01075).
(14) D-Ribulose 5-phosphate => D-Ribulose 1,5-bisphosphate. Reaction R01523. No gene is listed for this step.

Further reactions
(S)-Malate <=> Pyruvate + CO2. (S)-Malate + NADP+ <=> Pyruvate + CO2 + NADPH + H+ (R00216, EC 1.1.1.40). Catalysed by malate dehydrogenase (oxaloacetate-decarboxylating)(NADP+): HUK68_00165, HUK68_04850.

Modules complete in this genome
CAM (Crassulacean acid metabolism), dark (M00168)
